LPS lipid A biosynthesis in Paracoccus isoporae

Class: Bacterial outer membrane biogenesis. Proteins placed by automatic annotation (unreviewed entries).

Member: UDP-N-acetylglucosamine diphosphorylase (EC 2.7.7.23); glucosamine-1-phosphate N-acetyltransferase (EC 2.3.1.157). Genes: glmU (SAMN05421538_101268, A0A1G6THD2)
  N-acetyl-alpha-D-glucosamine 1-phosphate + UTP + H(+) = UDP-N-acetyl-alpha-D-glucosamine + diphosphate [RHEA:13509]
  alpha-D-glucosamine 1-phosphate + acetyl-CoA = N-acetyl-alpha-D-glucosamine 1-phosphate + CoA + H(+) [RHEA:13725]
Member: UDP-3-O-(3-hydroxymyristoyl)glucosamine N-acyltransferase (EC 2.3.1.191). Genes: lpxD (SAMN05421538_102439, A0A1G6XPE9)
  a UDP-3-O-[(3R)-3-hydroxyacyl]-alpha-D-glucosamine + a (3R)-hydroxyacyl-[ACP] = a UDP-2-N,3-O-bis[(3R)-3-hydroxyacyl]-alpha-D-glucosamine + holo-[ACP] + H(+) [RHEA:53836]
